1-deoxy-D-xylulose 5-phosphate biosynthesis in Thomasclavelia cocleata

Class: Metabolic intermediate biosynthesis. Proteins placed by automatic annotation (unreviewed entries).

Sub-pathway: 1-deoxy-D-xylulose 5-phosphate from D-glyceraldehyde 3-phosphate and pyruvate
Step 1 of 1: 1-deoxy-D-xylulose-5-phosphate synthase (EC 2.2.1.7). Genes: dxs (SAMN04489758_10156, A0A1I0BC57)
  D-glyceraldehyde 3-phosphate + pyruvate + H(+) = 1-deoxy-D-xylulose 5-phosphate + CO2 [RHEA:12605]
